Heme O biosynthesis in Mycolicibacterium hassiacum DSM 44199

Class: Porphyrin-containing compound metabolism. Proteins placed by automatic annotation (unreviewed entries).

Sub-pathway: heme O from protoheme
Step 1 of 1: heme o synthase (EC 2.5.1.141). Genes: cyoE (C731_2131, K5B8I6)
  heme b + (2E,6E)-farnesyl diphosphate + H2O = Fe(II)-heme o + diphosphate [RHEA:28070]
